Organism: Vagococcus vulneris. Proteins placed by automatic annotation (unreviewed entries).

Member: UTP--glucose-1-phosphate uridylyltransferase (EC 2.7.7.9). Genes: CBF37_06765 (A0A429ZXW8)
  alpha-D-glucose 1-phosphate + UTP + H(+) = UDP-alpha-D-glucose + diphosphate [RHEA:19889]

Pathway: nucleotide-sugar metabolism (carbohydrate metabolism) in Vagococcus vulneris.
